Organism: Carpinus fangiana
Source: MapMan bin assignment (PLAZA 5.0)

Genes assigned to this bin (5):
Cfa002246, Cfa002605, Cfa003973, Cfa005499, Cfa013662

MapMan bin: Protein modification > phosphorylation > CAMK protein kinase superfamily > SNF1-related protein kinase (SnRK2)
Identifier: 18.4.5.2
Parent bin: Protein modification > phosphorylation > CAMK protein kinase superfamily
